Pentose phosphate pathway - Pseudogemmobacter blasticus
KEGG pathway rbl00030
Organism: Pseudogemmobacter blasticus (Prokaryotes > Bacteria > Alphaproteobacteria > Pseudogemmobacter)
Genes are placed on KEGG's reference pathway by orthology. The organism may not use every step.
Class: Metabolism > Carbohydrate metabolism

[Pentose phosphate pathway, non-oxidative phase, fructose-6P => ribose-5P (module M00007, complete in this genome)]
1) D-Fructose 6-phosphate + D-Glyceraldehyde 3-phosphate <=> D-Erythrose 4-phosphate + D-Xylulose 5-phosphate (R01067, EC 2.2.1.1). Catalysed by transketolase: B6K69_01150, B6K69_09510.
2) D-Erythrose 4-phosphate + D-Fructose 6-phosphate <=> Sedoheptulose 7-phosphate + D-Glyceraldehyde 3-phosphate. Sedoheptulose 7-phosphate + D-Glyceraldehyde 3-phosphate <=> D-Erythrose 4-phosphate + D-Fructose 6-phosphate (R08575, EC 2.2.1.2). Catalysed by transaldolase: B6K69_06420.
3) Sedoheptulose 7-phosphate + D-Glyceraldehyde 3-phosphate <=> D-Ribose 5-phosphate + D-Xylulose 5-phosphate (R01641, EC 2.2.1.1). Catalysed by transketolase: B6K69_01150, B6K69_09510.
4) D-Xylulose 5-phosphate <=> D-Ribulose 5-phosphate. D-Ribulose 5-phosphate <=> D-Xylulose 5-phosphate (R01529, EC 5.1.3.1). Catalysed by ribulose-phosphate 3-epimerase: B6K69_09490.
5) D-Ribulose 5-phosphate <=> D-Ribose 5-phosphate. D-Ribose 5-phosphate <=> D-Ribulose 5-phosphate (R01056, EC 5.3.1.6). Catalysed by ribose 5-phosphate isomerase A: B6K69_16440; ribose 5-phosphate isomerase B: B6K69_07285.

[Entner-Doudoroff pathway, glucose-6P => glyceraldehyde-3P + pyruvate (module M00008, complete in this genome)]
1) beta-D-Glucose 6-phosphate => D-Glucono-1,5-lactone 6-phosphate. beta-D-Glucose 6-phosphate + NADP+ <=> D-Glucono-1,5-lactone 6-phosphate + NADPH + H+ (R02736, EC 1.1.1.363, 1.1.1.49). Catalysed by glucose-6-phosphate 1-dehydrogenase: B6K69_02545.
2) D-Glucono-1,5-lactone 6-phosphate => 6-Phospho-D-gluconate. D-Glucono-1,5-lactone 6-phosphate + H2O <=> 6-Phospho-D-gluconate (R02035, EC 3.1.1.31). Catalysed by 6-phosphogluconolactonase: B6K69_02540.
3) 6-Phospho-D-gluconate => 2-Dehydro-3-deoxy-6-phospho-D-gluconate. 6-Phospho-D-gluconate <=> 2-Dehydro-3-deoxy-6-phospho-D-gluconate + H2O (R02036, EC 4.2.1.12). Catalysed by phosphogluconate dehydratase: B6K69_00575.
4) 2-Dehydro-3-deoxy-6-phospho-D-gluconate <=> D-Glyceraldehyde 3-phosphate + Pyruvate (R05605, EC 4.1.2.14). Catalysed by 2-dehydro-3-deoxyphosphogluconate aldolase / (4S)-4-hydroxy-2-oxoglutarate aldolase: B6K69_00570.

[Pentose phosphate pathway (Pentose phosphate cycle) (module M00004, partly present)]
1) beta-D-Glucose 6-phosphate => D-Glucono-1,5-lactone 6-phosphate. Reaction R02736 (B6K69_02545), as in step 1 of module M00008. Alternatively: beta-D-Glucose 6-phosphate + NAD+ <=> D-Glucono-1,5-lactone 6-phosphate + NADH + H+ (R10907, EC 1.1.1.363). Catalysed by glucose-6-phosphate 1-dehydrogenase: B6K69_02545.
2) D-Glucono-1,5-lactone 6-phosphate => 6-Phospho-D-gluconate. Reaction R02035 (B6K69_02540), as in step 2 of module M00008.
3) 6-Phospho-D-gluconate => D-Ribulose 5-phosphate. Reaction R01528 or R10221. No gene is listed for this step.
4) D-Ribulose 5-phosphate <=> D-Xylulose 5-phosphate. Reaction R01529 (B6K69_09490), as in step 4 of module M00007.
5) From the product of step 3: D-Ribulose 5-phosphate <=> D-Ribose 5-phosphate. Reaction R01056 (B6K69_16440, B6K69_07285), as in step 5 of module M00007.
6) D-Ribose 5-phosphate + D-Xylulose 5-phosphate <=> Sedoheptulose 7-phosphate + D-Glyceraldehyde 3-phosphate. Reaction R01641 (B6K69_01150, B6K69_09510), as in step 3 of module M00007.
7) Sedoheptulose 7-phosphate + D-Glyceraldehyde 3-phosphate <=> D-Erythrose 4-phosphate + D-Fructose 6-phosphate. Reaction R08575 (B6K69_06420), as in step 2 of module M00007.
8) D-Erythrose 4-phosphate + D-Xylulose 5-phosphate <=> D-Fructose 6-phosphate + D-Glyceraldehyde 3-phosphate. Reaction R01067 (B6K69_01150, B6K69_09510), as in step 1 of module M00007.
9) D-Fructose 6-phosphate <=> alpha-D-Glucose 6-phosphate. alpha-D-Glucose 6-phosphate <=> D-Fructose 6-phosphate (R13199, EC 5.3.1.9). Catalysed by glucose-6-phosphate isomerase: B6K69_02535.
10) alpha-D-Glucose 6-phosphate <=> beta-D-Glucose 6-phosphate (R02739, EC 5.3.1.9). Catalysed by glucose-6-phosphate isomerase: B6K69_02535.

[Formaldehyde assimilation, ribulose monophosphate pathway (module M00345, partly present)]
1) D-Ribulose 5-phosphate + Formaldehyde <=> D-arabino-Hex-3-ulose 6-phosphate. Reaction R05338. No gene is listed for this step.
2) D-arabino-Hex-3-ulose 6-phosphate <=> D-Fructose 6-phosphate. Reaction R05339. No gene is listed for this step.
3) D-Fructose 6-phosphate => D-Fructose 1,6-bisphosphate. ATP + D-Fructose 6-phosphate <=> ADP + D-Fructose 1,6-bisphosphate (R00756, EC 2.7.1.11). Catalysed by 6-phosphofructokinase 2: B6K69_06395.
4) D-Fructose 1,6-bisphosphate <=> D-Glyceraldehyde 3-phosphate. D-Fructose 1,6-bisphosphate <=> Glycerone phosphate + D-Glyceraldehyde 3-phosphate (R01068, EC 4.1.2.13). Catalysed by fructose-bisphosphate aldolase, class I: B6K69_01105; fructose-bisphosphate aldolase, class II: B6K69_09500.

[Further reactions]
  D-Ribose 5-phosphate <=> 5-Phospho-alpha-D-ribose 1-diphosphate. ATP + D-Ribose 5-phosphate <=> AMP + 5-Phospho-alpha-D-ribose 1-diphosphate (R01049, EC 2.7.6.1). Catalysed by ribose-phosphate pyrophosphokinase: B6K69_14575.
  2-Dehydro-3-deoxy-D-gluconate => 2-Dehydro-3-deoxy-6-phospho-D-gluconate. ATP + 2-Dehydro-3-deoxy-D-gluconate <=> ADP + 2-Dehydro-3-deoxy-6-phospho-D-gluconate (R01541, EC 2.7.1.45). Catalysed by 2-dehydro-3-deoxygluconokinase: B6K69_17735.
  D-Fructose 1,6-bisphosphate => D-Fructose 6-phosphate. D-Fructose 1,6-bisphosphate + H2O <=> D-Fructose 6-phosphate + Orthophosphate (R00762, EC 3.1.3.11). Catalysed by fructose-1,6-bisphosphatase I: B6K69_09520; fructose-1,6-bisphosphatase II / sedoheptulose-1,7-bisphosphatase: B6K69_15155.
  alpha-D-Glucose 6-phosphate <=> beta-D-Fructose 6-phosphate (R02740, EC 5.3.1.9). Catalysed by glucose-6-phosphate isomerase: B6K69_02535.
  D-Gluconic acid => 6-Phospho-D-gluconate. ATP + D-Gluconic acid <=> ADP + 6-Phospho-D-gluconate (R01737, EC 2.7.1.12). Catalysed by gluconokinase: B6K69_13695.
  D-Glycerate => 2-Phospho-D-glycerate. D-Glycerate + ATP <=> 2-Phospho-D-glycerate + ADP (R08572, EC 2.7.1.165). Catalysed by glycerate 2-kinase: B6K69_13675.
  D-Ribose <=> D-Ribose 5-phosphate. ATP + D-Ribose <=> ADP + D-Ribose 5-phosphate (R01051, EC 2.7.1.15). Catalysed by ribokinase: B6K69_00315.
  alpha-D-Ribose 1-phosphate <=> D-Ribose 5-phosphate (R01057, EC 5.4.2.2, 5.4.2.7). Catalysed by phosphoglucomutase: B6K69_01930; phosphopentomutase: B6K69_14855.
  2-Deoxy-D-ribose 1-phosphate <=> 2-Deoxy-D-ribose 5-phosphate (R02749, EC 5.4.2.7). Catalysed by phosphopentomutase: B6K69_14855.
  2-Deoxy-D-ribose 5-phosphate <=> D-Glyceraldehyde 3-phosphate. 2-Deoxy-D-ribose 5-phosphate <=> D-Glyceraldehyde 3-phosphate + Acetaldehyde (R01066, EC 4.1.2.4). Catalysed by deoxyribose-phosphate aldolase: B6K69_13230.
  Deoxyribose <=> 2-Deoxy-D-ribose 5-phosphate. 2-Deoxy-D-ribose 5-phosphate + ADP <=> Deoxyribose + ATP (R02750, EC 2.7.1.15). Catalysed by ribokinase: B6K69_00315.
  D-Ribose 1,5-bisphosphate => 5-Phospho-alpha-D-ribose 1-diphosphate. D-Ribose 1,5-bisphosphate + ATP <=> 5-Phospho-alpha-D-ribose 1-diphosphate + ADP (R06836, EC 2.7.4.23). Catalysed by ribose 1,5-bisphosphokinase: B6K69_00030.

[Modules complete in this genome]
  PRPP biosynthesis, ribose-5P => PRPP (M00005)
  Pentose phosphate pathway, non-oxidative phase, fructose-6P => ribose-5P (M00007)
  Entner-Doudoroff pathway, glucose-6P => glyceraldehyde-3P + pyruvate (M00008)
